Pathway: Insulin signaling pathway - Trachypithecus francoisi (Francois's langur)
KEGG pathway tfn04910
Organism: Trachypithecus francoisi (Francois's langur) (Eukaryotes > Animals > Mammals > Primates)
Projected from a reference pathway through KEGG orthologs, so not all of it need apply to this organism.
Class: Organismal Systems > Endocrine system

Insulin binding to its receptor results in the tyrosine phosphorylation of insulin receptor substrates (IRS) by the insulin receptor tyrosine kinase (INSR). This allows association of IRSs with the regulatory subunit of phosphoinositide 3-kinase (PI3K). PI3K activates 3-phosphoinositide-dependent protein kinase 1 (PDK1), which activates Akt, a serine kinase. Akt in turn deactivates glycogen synthase kinase 3 (GSK-3), leading to activation of glycogen synthase (GYS) and thus glycogen synthesis. Activation of Akt also results in the translocation of GLUT4 vesicles from their intracellular pool to the plasma membrane, where they allow uptake of glucose into the cell. Akt also leads to mTOR-mediated activation of protein synthesis by eIF4 and p70S6K. The translocation of GLUT4 protein is also elicited through the CAP/Cbl/TC10 pathway, once Cbl is phosphorylated by INSR. Other signal transduction proteins interact with IRS including GRB2. GRB2 is part of the cascade including SOS, RAS, RAF and MEK that leads to activation of mitogen-activated protein kinase (MAPK) and mitogenic responses in the form of gene transcription. SHC is another substrate of INSR. When tyrosine phosphorylated, SHC associates with GRB2 and can thus activate the RAS/MAPK pathway independently of IRS-1.

[Interactions and regulation (reference wiring, genes placed by orthology)]
- SORBS1 binds FLOT1/FLOT2.
- RAPGEF1 binds CBL/CBLB.
- RAPGEF1 activates RHOQ/117080864 [RHOQ].
- CRKL/CRK activates RHOQ/117080864 [RHOQ].
- EXOC7 binds RHOQ/117080864 [RHOQ].
- EXOC7 acts indirectly on SLC2A4.
- SLC2A4 is linked to D-Glucose (relation type not given).
- TRIP10 binds RHOQ/117080864 [RHOQ].
- TRIP10 acts indirectly on SLC2A4.
- SOCS1 group (SOCS1, SOCS2, SOCS3, SOCS4) inhibits INSR by dephosphorylation.
- INSR activates SH2B2, CBL/CBLB, SHC1 group (SHC1, SHC2, SHC3, SHC4) and IRS1/IRS2/IRS4 by phosphorylation.
- SH2B2 activates and inhibits CBL/CBLB.
- IRS1/IRS2/IRS4 activates GRB2 and PIK3CA group (PIK3CA, PIK3CB, PIK3CD, PIK3R1, PIK3R3, PIK3R2).
- PIK3CA group activates PRKCZ/PRKCI, 117083793 [PDPK1] and the complex of RPTOR + MTOR via Phosphatidylinositol-3,4,5-trisphosphate.
- PRKCZ/PRKCI indirectly activates SLC2A4.
- PRKCZ/PRKCI acts indirectly on SREBF1.
- SREBF1 indirectly activates ACACA/ACACB, FASN, PKLR and HK2 group (HK2, HK3, HKDC1, HK1, GCK, 117099756 [HK]).
- 117083793 [PDPK1] activates AKT1/AKT2/AKT3 and RPS6KB2/RPS6KB1 by phosphorylation.
- 117083793 [PDPK1] activates PRKCZ/PRKCI by phosphorylation.
- AKT1/AKT2/AKT3 activates PDE3B and the complex of RPTOR + MTOR by phosphorylation.
- AKT1/AKT2/AKT3 inhibits FOXO1, GSK3B, BAD and TSC2 by phosphorylation.
- AKT1/AKT2/AKT3 acts indirectly on PPP1CA group (PPP1CA, PPP1CC, PPP1CB, PPP1R3D, PPP1R3E, PPP1R3B, PPP1R3A, PPP1R3C, PPP1R3F, 117095609 [PPP1C]) and SLC2A4.
- GSK3B inhibits GYS2/GYS1 by phosphorylation.
- GYS2/GYS1 activates Starch.
- FOXO1 dissociates from PPARGC1A.
- FOXO1 induces expression of G6PC3/G6PC1/G6PC2, FBP1/FBP2 and PCK1/PCK2.
- PPP1CA group inhibits PHKG2 group (PHKG2, CALML4, CALM2, CALM1, CALM3, CALML3, CALML5, CALML6, PHKA2, PHKB, 117073532 [PHKG], 117083595 [PHKG], 117069878 [CALM], 117079553 [CALM], 117070827 [CALM], 117095064 [CALM], 117077363 [PHKA_B]) by dephosphorylation.
- PPP1CA group activates GYS2/GYS1 by dephosphorylation.
- PHKG2 group activates PYGL/PYGM/PYGB by phosphorylation.
- PYGL/PYGM/PYGB inhibits Starch.
- PDE3B inhibits 3',5'-Cyclic AMP.
- 3',5'-Cyclic AMP activates PRKACG group (PRKACG, PRKACB, PRKACA, PRKAR2A, PRKAR1B, PRKAR2B, PRKAR1A).
- PRKACG group activates LIPE by phosphorylation.
- The complex of RPTOR + MTOR activates RPS6KB2/RPS6KB1 by phosphorylation.
- The complex of RPTOR + MTOR inhibits EIF4EBP1/117077273 [EIF4EBP1] by phosphorylation.
- EIF4EBP1/117077273 [EIF4EBP1] inhibits EIF4E1B group (EIF4E1B, EIF4E, 117081994 [EIF4E], 117082166 [EIF4E], 117084670 [EIF4E], 117086832 [EIF4E]).
- RPS6KB2/RPS6KB1 activates RPS6 group (RPS6, 117096550 [RP-S6e], 117063728 [RP-S6e], 117082680 [RP-S6e], 117065200 [RP-S6e], 117092123 [RP-S6e], 117084893 [RP-S6e]).
- GRB2 activates SOS2/SOS1.
- SOS2/SOS1 activates HRAS/NRAS.
- HRAS/NRAS activates BRAF group (BRAF, RAF1, ARAF, 117084479 [RAF1]).
- BRAF group activates MAP2K1/MAP2K2 by phosphorylation.
- MAP2K1/MAP2K2 activates MAPK3/MAPK1 by phosphorylation.
- MAPK3/MAPK1 activates MKNK1/MKNK2 and ELK1/117080423 [ELK1] by phosphorylation.
- MKNK1/MKNK2 activates EIF4E1B group by phosphorylation.
- SHC1 group activates GRB2.
- PTPN1 inhibits INSR and IRS1/IRS2/IRS4 by dephosphorylation.
- INPPL1 inhibits Phosphatidylinositol-3,4,5-trisphosphate.
- INPP5A inhibits Phosphatidylinositol-3,4,5-trisphosphate.
- PRKAA2 group (PRKAA2, PRKAA1, PRKAB1, PRKAB2, PRKAG1, PRKAG2, PRKAG3) inhibits ACACA/ACACB by phosphorylation.
- INS activates INSR.
- MAPK8/MAPK9/MAPK10 inhibits IRS1/IRS2/IRS4 by phosphorylation.
- IKBKB inhibits IRS1/IRS2/IRS4 by phosphorylation.
- PTPRF inhibits INSR and IRS1/IRS2/IRS4 by dephosphorylation.
- PTPRF acts indirectly on SHC1 group.
- The complex of TSC2 + TSC1 inhibits RHEB.
- RHEB activates the complex of RPTOR + MTOR.

[Genes]
- INS (117081143): insulin [K04526]
- INSR (117076717): insulin receptor isoform X1 [K04527; EC 2.7.10.1]
- IRS1 (117094439): LOW QUALITY PROTEIN: insulin receptor substrate 1 [K16172]
- IRS2 (117063516): insulin receptor substrate 2 [K07187]
- IRS4 (117077563): LOW QUALITY PROTEIN: insulin receptor substrate 4 [K17446]
- PIK3R1 (117065206): phosphatidylinositol 3-kinase regulatory subunit alpha isoform X1 [K02649]
- PIK3R3 (117092662): phosphatidylinositol 3-kinase regulatory subunit gamma isoform X1 [K02649]
- PIK3R2 (117075022): phosphatidylinositol 3-kinase regulatory subunit beta [K02649]
- PIK3CA (117083761): phosphatidylinositol 4,5-bisphosphate 3-kinase catalytic subunit alpha isoform isoform X1 [K00922; EC 2.7.1.153]
- PIK3CB (117084122): phosphatidylinositol 4,5-bisphosphate 3-kinase catalytic subunit beta isoform [K00922; EC 2.7.1.153]
- PIK3CD (117093348): phosphatidylinositol 4,5-bisphosphate 3-kinase catalytic subunit delta isoform isoform X1 [K00922; EC 2.7.1.153]
- 117083793: LOW QUALITY PROTEIN: 3-phosphoinositide-dependent protein kinase 1-like [K06276; EC 2.7.11.1]
- AKT1 (117071286): RAC-alpha serine/threonine-protein kinase [K04456; EC 2.7.11.1]
- AKT2 (117091956): RAC-beta serine/threonine-protein kinase isoform X1 [K04456; EC 2.7.11.1]
- AKT3 (117076331): RAC-gamma serine/threonine-protein kinase isoform X1 [K04456; EC 2.7.11.1]
- GSK3B (117083458): glycogen synthase kinase-3 beta isoform X1 [K03083; EC 2.7.11.26]
- GYS2 (117090404): glycogen [starch] synthase, liver [K00693; EC 2.4.1.11]
- GYS1 (117091538): glycogen [starch] synthase, muscle isoform X1 [K00693; EC 2.4.1.11]
- PPP1CA (117080254): serine/threonine-protein phosphatase PP1-alpha catalytic subunit [K06269; EC 3.1.3.16]
- PPP1CC (117089406): serine/threonine-protein phosphatase PP1-gamma catalytic subunit [K06269; EC 3.1.3.16]
- PPP1CB (117062530): serine/threonine-protein phosphatase PP1-beta catalytic subunit [K06269; EC 3.1.3.16]
- 117095609: serine/threonine-protein phosphatase PP1-gamma catalytic subunit [K06269; EC 3.1.3.16]
- PPP1R3D (117069020): protein phosphatase 1 regulatory subunit 3D [K07189]
- PPP1R3E (117069970): protein phosphatase 1 regulatory subunit 3E [K07189]
- PPP1R3B (117063034): protein phosphatase 1 regulatory subunit 3B [K07189]
- PPP1R3A (117072910): protein phosphatase 1 regulatory subunit 3A [K07189]
- PPP1R3C (117091627): protein phosphatase 1 regulatory subunit 3C [K07189]
- PPP1R3F (117083968): LOW QUALITY PROTEIN: protein phosphatase 1 regulatory subunit 3F [K17453]
- PHKG2 (117087666): phosphorylase b kinase gamma catalytic chain, liver/testis isoform isoform X1 [K00871; EC 2.7.11.19]
- 117073532: phosphorylase b kinase gamma catalytic chain, skeletal muscle/heart isoform isoform X1 [K00871; EC 2.7.11.19]
- 117083595: phosphorylase b kinase gamma catalytic chain, skeletal muscle/heart isoform isoform X1 [K00871; EC 2.7.11.19]
- PHKA2 (117078452): LOW QUALITY PROTEIN: phosphorylase b kinase regulatory subunit alpha, liver isoform [K07190]
- PHKB (117087742): phosphorylase b kinase regulatory subunit beta isoform X1 [K07190]
- 117077363: phosphorylase kinase alpha/beta subunit [K07190]
- 117069878: calmodulin-1-like [K02183]
- 117079553: calmodulin-1-like [K02183]
- CALML4 (117070455): LOW QUALITY PROTEIN: calmodulin-like protein 4 [K02183]
- 117070827: calmodulin-1 [K02183]
- CALM2 (117062348): calmodulin-2 [K02183]
- CALM1 (117071553): calmodulin-1 [K02183]
- CALM3 (117091446): calmodulin-3 [K02183]
- CALML3 (117082197): calmodulin-like protein 3 [K02183]
- CALML5 (117082198): calmodulin-like protein 5 [K02183]
- CALML6 (117093967): calmodulin-like protein 6 isoform X1 [K02183]
- 117095064: calmodulin-1-like [K02183]
- PYGL (117069659): glycogen phosphorylase, liver form [K00688; EC 2.4.1.1]
- PYGM (117081421): glycogen phosphorylase, muscle form [K00688; EC 2.4.1.1]
- PYGB (117068347): glycogen phosphorylase, brain form [K00688; EC 2.4.1.1]
- PDE3B (117081551): cGMP-inhibited 3',5'-cyclic phosphodiesterase B isoform X1 [K13296; EC 3.1.4.17]
- PRKACG (117098498): cAMP-dependent protein kinase catalytic subunit gamma [K04345; EC 2.7.11.11]
- PRKACB (117092158): cAMP-dependent protein kinase catalytic subunit beta isoform X1 [K04345; EC 2.7.11.11]
- PRKACA (117074523): cAMP-dependent protein kinase catalytic subunit alpha isoform X1 [K04345; EC 2.7.11.11]
- PRKAR2A (117081006): cAMP-dependent protein kinase type II-alpha regulatory subunit isoform X1 [K04739]
- PRKAR1B (117073585): cAMP-dependent protein kinase type I-beta regulatory subunit [K04739]
- PRKAR2B (117073755): cAMP-dependent protein kinase type II-beta regulatory subunit isoform X1 [K04739]
- PRKAR1A (117067379): cAMP-dependent protein kinase type I-alpha regulatory subunit isoform X1 [K04739]
- LIPE (117075239): hormone-sensitive lipase isoform X1 [K07188; EC 3.1.1.79]
- PRKCZ (117093432): protein kinase C zeta type isoform X1 [K18952; EC 2.7.11.13]
- PRKCI (117083715): protein kinase C iota type [K06069; EC 2.7.11.13]
- SLC2A4 (117067797): solute carrier family 2, facilitated glucose transporter member 4 [K07191]
- FLOT1 (117088386): flotillin-1 isoform X1 [K07192]
- FLOT2 (117066453): flotillin-2 isoform X1 [K07192]
- SH2B2 (117072409): SH2B adapter protein 2 isoform X1 [K07193]
- SORBS1 (117069530): sorbin and SH3 domain-containing protein 1 isoform X1 [K06086]
- CBL (117081759): E3 ubiquitin-protein ligase CBL isoform X1 [K04707; EC 2.3.2.27]
- CBLB (117083570): E3 ubiquitin-protein ligase CBL-B isoform X1 [K22517; EC 2.3.2.27]
- CRKL (117096632): crk-like protein [K04438]
- CRK (117067958): adapter molecule crk isoform X1 [K04438]
- RAPGEF1 (117073498): rap guanine nucleotide exchange factor 1 isoform X1 [K06277]
- RHOQ (117062359): rho-related GTP-binding protein RhoQ isoform X1 [K07194]
- 117080864: LOW QUALITY PROTEIN: rho-related GTP-binding protein RhoQ-like [K07194]
- EXOC7 (117066712): exocyst complex component 7 isoform X1 [K07195]
- TRIP10 (117075826): cdc42-interacting protein 4 isoform X1 [K07196]
- SREBF1 (117074757): sterol regulatory element-binding protein 1 isoform X1 [K07197]
- ACACA (117067361): acetyl-CoA carboxylase 1 isoform X1 [K11262; EC 6.4.1.2, 6.3.4.14, 2.1.3.15]
- ACACB (117089443): LOW QUALITY PROTEIN: acetyl-CoA carboxylase 2 [K01946; EC 6.4.1.2, 6.3.4.14, 2.1.3.15]
- FASN (117066371): fatty acid synthase [K00665; EC 2.3.1.85]
- PKLR (117074608): pyruvate kinase PKLR isoform X1 [K12406; EC 2.7.1.40]
- HK2 (117062074): hexokinase-2 isoform X1 [K00844; EC 2.7.1.1]
- 117099756: hexokinase-1-like [K00844; EC 2.7.1.1]
- HK3 (117065352): hexokinase-3 isoform X1 [K00844; EC 2.7.1.1]
- HKDC1 (117082732): hexokinase HKDC1 [K00844; EC 2.7.1.1]
- HK1 (117082733): hexokinase-1 isoform X1 [K00844; EC 2.7.1.1]
- GCK (117073299): hexokinase-4 [K12407; EC 2.7.1.2]
- PRKAA2 (117091972): 5'-AMP-activated protein kinase catalytic subunit alpha-2 [K07198; EC 2.7.11.31]
- PRKAA1 (117065053): 5'-AMP-activated protein kinase catalytic subunit alpha-1 isoform X1 [K07198; EC 2.7.11.31]
- PRKAB1 (117089314): 5'-AMP-activated protein kinase subunit beta-1 isoform X1 [K07199]
- PRKAB2 (117075492): 5'-AMP-activated protein kinase subunit beta-2 isoform X1 [K07199]
- PRKAG1 (117090183): 5'-AMP-activated protein kinase subunit gamma-1 isoform X1 [K07200]
- PRKAG2 (117073087): 5'-AMP-activated protein kinase subunit gamma-2 isoform X1 [K07200]
- PRKAG3 (117094511): 5'-AMP-activated protein kinase subunit gamma-3 isoform X1 [K07200]
- FOXO1 (117097036): forkhead box protein O1 isoform X1 [K07201]
- PPARGC1A (117085214): peroxisome proliferator-activated receptor gamma coactivator 1-alpha isoform X1 [K07202]
- G6PC3 (117066897): glucose-6-phosphatase 3 isoform X1 [K01084; EC 3.1.3.9]
- G6PC1 (117066932): glucose-6-phosphatase isoform X1 [K01084; EC 3.1.3.9]
- G6PC2 (117094898): glucose-6-phosphatase 2 isoform X1 [K01084; EC 3.1.3.9]
- FBP1 (117062703): fructose-1,6-bisphosphatase 1 isoform X1 [K03841; EC 3.1.3.11]
- FBP2 (117062718): fructose-1,6-bisphosphatase isozyme 2 [K03841; EC 3.1.3.11]
- PCK1 (117068976): phosphoenolpyruvate carboxykinase, cytosolic [GTP] [K01596; EC 4.1.1.32]
- PCK2 (117069918): phosphoenolpyruvate carboxykinase [GTP], mitochondrial isoform X1 [K01596; EC 4.1.1.32]
- MTOR (117093322): serine/threonine-protein kinase mTOR isoform X1 [K07203; EC 2.7.11.1]
- RPTOR (117066804): regulatory-associated protein of mTOR isoform X1 [K07204]
- RPS6KB2 (117080241): ribosomal protein S6 kinase beta-2 isoform X1 [K04688; EC 2.7.11.1]
- RPS6KB1 (117067326): ribosomal protein S6 kinase beta-1 isoform X1 [K04688; EC 2.7.11.1]
- 117096550: small subunit ribosomal protein S6e [K02991]
- RPS6 (117098620): 40S ribosomal protein S6 [K02991]
- 117063728: small subunit ribosomal protein S6e [K02991]
- 117082680: small subunit ribosomal protein S6e [K02991]
- 117065200: small subunit ribosomal protein S6e [K02991]
- 117092123: small subunit ribosomal protein S6e [K02991]
- 117084893: small subunit ribosomal protein S6e [K02991]
- EIF4EBP1 (117094781): eukaryotic translation initiation factor 4E-binding protein 1 [K07205]
- 117077273: eukaryotic translation initiation factor 4E binding protein 1 [K07205]
- 117081994: translation initiation factor 4E [K03259]
- EIF4E1B (117064531): eukaryotic translation initiation factor 4E type 1B [K03259]
- 117082166: translation initiation factor 4E [K03259]
- 117084670: translation initiation factor 4E [K03259]
- EIF4E (117085700): eukaryotic translation initiation factor 4E isoform X1 [K03259]
- 117086832: translation initiation factor 4E [K03259]
- TSC1 (117073735): hamartin isoform X1 [K07206]
- TSC2 (117097810): tuberin isoform X1 [K07207]
- RHEB (117073572): GTP-binding protein Rheb [K07208]
- BAD (117080612): bcl2-associated agonist of cell death [K02158]
- SHC1 (117075160): SHC-transforming protein 1 isoform X1 [K06279]
- SHC2 (117074894): SHC-transforming protein 2 isoform X1 [K17447]
- SHC3 (117098366): SHC-transforming protein 3 [K17448]
- SHC4 (117070688): SHC-transforming protein 4 [K17449]
- GRB2 (117066678): growth factor receptor-bound protein 2 [K04364]
- SOS2 (117069667): LOW QUALITY PROTEIN: son of sevenless homolog 2 [K03099]
- SOS1 (117062427): son of sevenless homolog 1 isoform X1 [K03099]
- HRAS (117081688): GTPase HRas isoform X1 [K02833]
- NRAS (117074634): GTPase NRas [K07828]
- ARAF (117078298): serine/threonine-protein kinase A-Raf [K08845; EC 2.7.11.1]
- BRAF (117072297): serine/threonine-protein kinase B-raf isoform X1 [K04365; EC 2.7.11.1]
- RAF1 (117083269): RAF proto-oncogene serine/threonine-protein kinase isoform X1 [K04366; EC 2.7.11.1]
- 117084479: LOW QUALITY PROTEIN: RAF proto-oncogene serine/threonine-protein kinase-like [K04366; EC 2.7.11.1]
- MAP2K1 (117070473): dual specificity mitogen-activated protein kinase kinase 1 [K04368; EC 2.7.12.2]
- MAP2K2 (117076490): dual specificity mitogen-activated protein kinase kinase 2 [K04369; EC 2.7.12.2]
- MAPK3 (117087606): mitogen-activated protein kinase 3 isoform X1 [K04371; EC 2.7.11.24]
- MAPK1 (117096627): mitogen-activated protein kinase 1 [K04371; EC 2.7.11.24]
- MKNK1 (117092651): MAP kinase-interacting serine/threonine-protein kinase 1 isoform X1 [K04372; EC 2.7.11.1]
- MKNK2 (117076573): MAP kinase-interacting serine/threonine-protein kinase 2 isoform X1 [K04372; EC 2.7.11.1]
- ELK1 (117078321): ETS domain-containing protein Elk-1 isoform X1 [K04375]
- 117080423: ETS domain-containing protein Elk-1 [K04375]
- SOCS1 (117097650): suppressor of cytokine signaling 1 [K04694]
- SOCS2 (117089622): suppressor of cytokine signaling 2 [K04695]
- SOCS3 (117066771): suppressor of cytokine signaling 3 [K04696]
- SOCS4 (117069613): suppressor of cytokine signaling 4 [K04697]
- PTPN1 (117068920): tyrosine-protein phosphatase non-receptor type 1 isoform X1 [K05696; EC 3.1.3.48]
- PTPRF (117092722): LOW QUALITY PROTEIN: receptor-type tyrosine-protein phosphatase F [K05695; EC 3.1.3.48]
- MAPK8 (117082864): mitogen-activated protein kinase 8 isoform X1 [K04440; EC 2.7.11.24]
- MAPK9 (117065429): mitogen-activated protein kinase 9 isoform X1 [K04440; EC 2.7.11.24]
- MAPK10 (117085362): mitogen-activated protein kinase 10 isoform X1 [K04440; EC 2.7.11.24]
- IKBKB (117095630): inhibitor of nuclear factor kappa-B kinase subunit beta isoform X1 [K07209; EC 2.7.11.10]
- INPPL1 (117081792): phosphatidylinositol 3,4,5-trisphosphate 5-phosphatase 2 isoform X1 [K15909; EC 3.1.3.86]
- INPP5A (117082515): inositol polyphosphate-5-phosphatase A isoform X1 [K01106; EC 3.1.3.56]

[Compounds on the reference map, across all species]
D-Glucose; Starch; 3',5'-Cyclic AMP; Phosphatidylinositol-3,4,5-trisphosphate

[Related pathways]
- Glycolysis / Gluconeogenesis; Fatty acid biosynthesis; Starch and sucrose metabolism; MAPK signaling pathway; Phosphatidylinositol signaling system; Apoptosis
